A KEGG organism pathway
Organism: Tympanuchus pallidicinctus (lesser prairie-chicken) (Eukaryotes > Animals > Birds > Galliformes)
Genes are placed on KEGG's reference pathway by orthology. The organism may not use every step.

Reaction sequence 1 (genes listed for only part of it)
1) Dolichyl phosphate D-mannose + [Protein]-L-serine => (Man)1 (Ser/Thr)1. Dolichyl phosphate D-mannose + [Protein]-L-serine <=> Dolichyl phosphate + G13027 (R07620, EC 2.4.1.109). Catalysed by dolichyl-phosphate-mannose-protein mannosyltransferase: POMT1 (128073496), POMT2 (128085682).
2) (Man)1 (Ser/Thr)1 => (GlcNAc)1 (Man)1 (Ser/Thr)1. UDP-N-acetyl-D-glucosamine + G13027 <=> UDP + G13087 (R11407, EC 2.4.1.312). Catalysed by protein O-mannose beta-1,4-N-acetylglucosaminyltransferase: POMGNT2 (128086890).
3) (GlcNAc)1 (Man)1 (Ser/Thr)1 => O-mannose core M3. G13087 + UDP-N-acetyl-D-galactosamine <=> O-mannose core M3 + UDP (R12292, EC 2.4.1.313). Catalysed by beta-1,3-N-acetylgalactosaminyltransferase 2: B3GALNT2 (128075254).
4) O-mannose core M3 => Phospho-core M3. Reaction R12293. No gene is listed for this step.
5) New starting compound: CTP + D-Ribitol 5-phosphate => CDP-ribitol. CTP + D-Ribitol 5-phosphate <=> Diphosphate + CDP-ribitol (R02921, EC 2.7.7.40). Catalysed by D-ribitol-5-phosphate cytidylyltransferase: CRPPA (128086188).
6) CDP-ribitol + Phospho-core M3 => (GalNAc)1 (GlcNAc)1 (Man)1 (Rib-ol)1 (P)2 (Ser/Thr)1. Phospho-core M3 + CDP-ribitol <=> G13093 + CMP (R12294, EC 2.7.8.-). Catalysed by fukutin: FKTN (128089297).
7) (GalNAc)1 (GlcNAc)1 (Man)1 (Rib-ol)1 (P)2 (Ser/Thr)1 => (GalNAc)1 (GlcNAc)1 (Man)1 (Rib-ol)2 (P)3 (Ser/Thr)1. Reaction R12295. No gene is listed for this step.
8) (GalNAc)1 (GlcNAc)1 (Man)1 (Rib-ol)2 (P)3 (Ser/Thr)1 => (GalNAc)1 (GlcNAc)1 (Man)1 (Rib-ol)2 (Xyl)1 (P)3 (Ser/Thr)1. UDP-D-xylose + G13094 <=> UDP + G13095 (R12244, EC 2.4.2.61). Catalysed by alpha-dystroglycan beta1,4-xylosyltransferase: RXYLT1 (128073868).
9) (GalNAc)1 (GlcNAc)1 (Man)1 (Rib-ol)2 (Xyl)1 (P)3 (Ser/Thr)1 => (GalNAc)1 (GlcA)1 (GlcNAc)1 (Man)1 (Rib-ol)2 (Xyl)1 (P)3 (Ser/Thr)1. Reaction R12296. No gene is listed for this step.
10) (GalNAc)1 (GlcA)1 (GlcNAc)1 (Man)1 (Rib-ol)2 (Xyl)1 (P)3 (Ser/Thr)1 => (GalNAc)1 (GlcA)1 (GlcNAc)1 (Man)1 (Rib-ol)2 (Xyl)2 (P)3 (Ser/Thr)1. G13096 + UDP-D-xylose <=> G13097 + UDP (R12297, EC 2.4.2.-). Catalysed by glycosyltransferase-like protein LARGE: LARGE1 (128073097), LARGE2 (128085704).
11) (GalNAc)1 (GlcA)1 (GlcNAc)1 (Man)1 (Rib-ol)2 (Xyl)2 (P)3 (Ser/Thr)1 => (GalNAc)1 (GlcA)2 (GlcNAc)1 (Man)1 (Rib-ol)2 (Xyl)2 (P)3 (Ser/Thr)1. G13097 + UDP-D-glucuronate <=> G13098 + UDP (R12298, EC 2.4.1.-). Catalysed by glycosyltransferase-like protein LARGE: LARGE1, LARGE2.

Further reactions
(Man)1 (Ser/Thr)1 => (GlcNAc)1 (Man)1 (Ser/Thr)1. UDP-N-acetyl-D-glucosamine + G13027 <=> UDP + G13026 (R07619, EC 2.4.1.-). Catalysed by beta-1,2-N-acetylglucosaminyltransferase: POMGNT1 (128072598).
(GlcNAc)1 (Man)1 (Ser/Thr)1 => (GlcNAc)2 (Man)1 (Ser/Thr)1. UDP-N-acetyl-D-glucosamine + G13026 <=> UDP + G13028 (R07621, EC 2.4.1.-). Catalysed by mannosyl alpha-1,6-glycoprotein beta-1,6-N-acetyl-glucosaminyltransferase, isozyme B: MGAT5B (128083166).

Other genes on the map
B4GALT1 (128089755): beta-1,4-galactosyltransferase 1 [K07966; EC 2.4.1.22, 2.4.1.90, 2.4.1.38, 2.4.1.-]
B4GALT2 (128072396): beta-1,4-galactosyltransferase 2 [K07967; EC 2.4.1.22, 2.4.1.90, 2.4.1.38, 2.4.1.-]
B4GALT3 (128091615): beta-1,4-galactosyltransferase 3 [K07968; EC 2.4.1.90, 2.4.1.38, 2.4.1.-]
ST3GAL3 (128072393): CMP-N-acetylneuraminate-beta-1,4-galactoside alpha-2,3-sialyltransferase isoform X1 [K00781; EC 2.4.3.6]
B3GAT1 (128087547): galactosylgalactosylxylosylprotein 3-beta-glucuronosyltransferase 1 isoform X1 [K00735; EC 2.4.1.135]
128091591: galactosylgalactosylxylosylprotein 3-beta-glucuronosyltransferase 1-like [K00735; EC 2.4.1.135]
B3GAT2 (128082341): galactosylgalactosylxylosylprotein 3-beta-glucuronosyltransferase 2 [K10157; EC 2.4.1.135]
CHST10 (128071811): carbohydrate sulfotransferase 10 [K09674; EC 2.8.2.-]
FUT9 (128083158): 4-galactosyl-N-acetylglucosaminide 3-alpha-L-fucosyltransferase 9 [K03663; EC 2.4.1.152]
FUT4 (128074954): alpha-(1,3)-fucosyltransferase 4 [K07632; EC 2.4.1.-]

Name of this pathway: Mannose type O-glycan biosynthesis - Tympanuchus pallidicinctus (lesser prairie-chicken)
KEGG pathway tpai00515
Class: Metabolism > Glycan biosynthesis and metabolism
